Biotin biosynthesis in Micromonospora chaiyaphumensis

Class: Cofactor biosynthesis. Proteins placed by automatic annotation (unreviewed entries).

Sub-pathway: 7,8-diaminononanoate from 8-amino-7-oxononanoate (SAM route)
Step 1 of 1: adenosylmethionine--8-amino-7-oxononanoate transaminase (EC 2.6.1.62). Genes: bioA (GA0070214_105387, A0A1C4XD41)
  (8S)-8-amino-7-oxononanoate + S-adenosyl-L-methionine = S-adenosyl-4-methylsulfanyl-2-oxobutanoate + (7R,8S)-7,8-diammoniononanoate [RHEA:16861]

Sub-pathway: biotin from 7,8-diaminononanoate
Step 1 of 2: dethiobiotin synthase (EC 6.3.3.3). Genes: bioD (GA0070214_11220, A0A1C4Z6G4)
  (7R,8S)-7,8-diammoniononanoate + CO2 + ATP = (4R,5S)-dethiobiotin + ADP + phosphate + 3 H(+) [RHEA:15805]
Step 2 of 2: biotin synthase (EC 2.8.1.6). Genes: bioB (GA0070214_11222, A0A1C4Z6E2)
  (4R,5S)-dethiobiotin + (sulfur carrier)-SH + 2 reduced [2Fe-2S]-[ferredoxin] + 2 S-adenosyl-L-methionine = (sulfur carrier)-H + biotin + 2 5'-deoxyadenosine + 2 L-methionine + 2 oxidized [2Fe-2S]-[ferredoxin] [RHEA:22060]
